Organism: Pseudozobellia thermophila. Proteins placed by automatic annotation (unreviewed entries).

Sub-pathway: (S)-malate from fumarate
Step 1 of 1: fumarate hydratase (EC 4.2.1.2). Genes: fumC (SAMN04488513_107101, A0A1M6LBU0)
  (S)-malate = fumarate + H2O [RHEA:12460]

Sub-pathway: isocitrate from oxaloacetate
Step 1 of 2: citrate synthase (unknown stereospecificity) (EC 2.3.3.16); citrate (Si)-synthase (EC 2.3.3.1). Genes: SAMN04488513_108102 (A0A1M6LYJ4)
  oxaloacetate + acetyl-CoA + H2O = citrate + CoA + H(+) [RHEA:16845]
Step 2 of 2: aconitate hydratase (EC 4.2.1.3). Genes: SAMN04488513_103286 (A0A1M6I1N7)
  citrate = D-threo-isocitrate [RHEA:10336]

Sub-pathway: succinate from succinyl-CoA (ligase route)
Step 1 of 1: succinate--CoA ligase (ADP-forming) (EC 6.2.1.5); succinate--CoA ligase (GDP-forming) (EC 6.2.1.4). Genes: sucD (SAMN04488513_102204, A0A1M6EWG0), sucC (SAMN04488513_103192, A0A1M6HUR9)
  succinate + ATP + CoA = succinyl-CoA + ADP + phosphate [RHEA:17661]
  GTP + succinate + CoA = succinyl-CoA + GDP + phosphate [RHEA:22120]

Pathway: tricarboxylic acid cycle (carbohydrate metabolism) in Pseudozobellia thermophila.
